# Slc16a3
Organism: Mus musculus (translated from human by orthology)
Evidence: text mining, prediction, high-throughput screens or automatic expansion of pathway diagrams; not curated as such by hand
Identifier: P57787
Protein name: Monocarboxylate transporter 4

Text-mined or predicted regulation:
1. Transcription factors without a cited paper, each regulates transcription of Slc16a3: Arid2, Bcl6, Creb3l1, Elf1, Esr2, Etv4, Hbp1, Irf9, Kdm5b, Klf5, Maf, Maz, Mbd3, Mynn, Nr2f6, Prdm14, Rxra, Sox13, Tbp, Tfdp1, Tgif2, Zbtb11, Zeb1, Zhx1, Zhx2, Zkscan1, Znf207 [ReMap, DoRothEA confidence D]; Bhlhe40, E2f6 [JASPAR, ReMap, DoRothEA confidence C]; Cebpa, Ctcf, E2f4, Ets1 [PAZAR, DoRothEA confidence D]; Cebpd, Mnt [ARACNe-GTEx, ReMap, DoRothEA confidence C]; Egr1 [PAZAR, ReMap, DoRothEA confidence B]; Ep300 [ENCODE-distal, ENCODE-proximal]; Esr1, Foxa1, Hnf4a [ENCODE-proximal, PAZAR, DoRothEA confidence D]; Fosl2, Jund, Tcf4, Znf263 [ENCODE-proximal]; Hnf4g, Zbtb7a [ENCODE-proximal, ReMap, DoRothEA confidence D]; Mbd2, Srebf2, Tcf3 [HOCOMOCO, ReMap, DoRothEA confidence C]; Rara [ARACNe-GTEx, HOCOMOCO, ReMap, DoRothEA confidence B]; Stat1 [JASPAR, PAZAR, DoRothEA confidence C]; Tfap2c [HOCOMOCO, PAZAR, DoRothEA confidence C]; Vdr [ARACNe-GTEx, PAZAR, DoRothEA confidence D]